Valine, leucine, and isoleucine metabolism in Actinomyces oris T14V
Subsystem of AGORA2 Actinomyces oris T14V, a genome-scale metabolic model of Actinomyces oris T14V, version 2.01. It holds 24 reactions and 12 genes.

- (R)-2,3-Dihydroxy-3-methylpentanoate + Nicotinamide adenine dinucleotide phosphate <=> (R)-3-Hydroxy-3-methyl-2-oxopentanoate + proton + Nicotinamide adenine dinucleotide phosphate - reduced in the cytosol. (R)-2,3-Dihydroxy-3-methylpentanoate:NADP+ oxidoreductase (EC 1.1.1.86), encoded by Actinomyces_oris_T14V__.RAST.CDS.174. MetaNetX MNXR83171.
- (S)-2-Aceto-2-hydroxybutanoate <=> (R)-3-Hydroxy-3-methyl-2-oxopentanoate in the cytosol. (S)-2-Aceto-2-hydroxybutanoate isomerase (EC 1.1.1.86, 5.4.99.3), encoded by Actinomyces_oris_T14V__.RAST.CDS.174. MetaNetX MNXR76597.
- dihydrolipoamide + Isovaleryl-CoA <=> S-(2-Methylbutanoyl)-dihydrolipoamide + Coenzyme A in the cytosol. 3-methylbutanoyl-CoA:enzyme N6-(dihydrolipoyl)lysine (EC 2.3.1.168), encoded by Actinomyces_oris_T14V__.RAST.CDS.2223. MetaNetX MNXR80105.
- 2-methylbutanoyl-CoA(4-) + dihydrolipoamide <=> S-(2-Methylbutanoyl)-dihydrolipoamide + Coenzyme A in the cytosol. (S)-2-methylbutanoyl-CoA:enzyme N6-(dihydrolipoyl)lysine S-(2-methylbutanoyl)transferase (EC 2.3.1.168), encoded by Actinomyces_oris_T14V__.RAST.CDS.2223. MetaNetX MNXR80058.
- (R)-2,3-Dihydroxy-3-methylbutanoate => 3-methyl-2-oxobutanoate + Water in the cytosol. dihydroxy-acid dehydratase (2,3-dihydroxy-3-methylbutanoate) (EC 4.2.1.9), encoded by Actinomyces_oris_T14V__.RAST.CDS.1430. MetaNetX MNXR68691.
- 3-Carboxy-3-hydroxy-4-methylpentanoate + Coenzyme A + proton <=> 3-methyl-2-oxobutanoate + Acetyl-CoA + Water in the cytosol. 3-methyl-2-oxobutanoate synthase (EC 2.3.3.13, 4.1.3.12), encoded by Actinomyces_oris_T14V__.RAST.CDS.2535. MetaNetX MNXR3135.
- 2-Oxoglutarate + L-valine <=> 3-methyl-2-oxobutanoate + L-glutamate in the cytosol. Valine Transaminase (EC 2.6.1.42, 2.6.1.6), encoded by Actinomyces_oris_T14V__.RAST.CDS.168. KEGG R01214; MetaNetX MNXR96230.
- 2-Oxoglutarate + L-isoleucine <=> 3-methyl-2-oxopentanoate + L-glutamate in the cytosol. Isoleucine Transaminase (EC 2.6.1.42), encoded by Actinomyces_oris_T14V__.RAST.CDS.168. Rhea 24804; KEGG R02199; MetaNetX MNXR96228.
- 3-methyl-2-oxopentanoate + Coenzyme A + Nicotinamide adenine dinucleotide => 2-methylbutanoyl-CoA(4-) + Carbon dioxide + Nicotinamide adenine dinucleotide - reduced in the cytosol. 2-oxoisovalerate dehydrogenase (acylating; 3-methyl-2-oxopentanoate) (EC 1.2.1.25), no gene assigned. MetaNetX MNXR79602.
- 2-Oxoglutarate + L-leucine <=> 4-methyl-2-oxopentanoate + L-glutamate in the cytosol. Leucine Transaminase (EC 2.6.1.42, 2.6.1.6, 2.6.1.67), encoded by Actinomyces_oris_T14V__.RAST.CDS.168. Rhea 18324; KEGG R01090; MetaNetX MNXR96229.
- (R)-2,3-Dihydroxy-3-methylpentanoate => 3-methyl-2-oxopentanoate + Water in the cytosol. Dihydroxy-acid dehydratase (2,3-dihydroxy-3-methylpentanoate) (EC 4.2.1.9), encoded by Actinomyces_oris_T14V__.RAST.CDS.1430. MetaNetX MNXR79704.
- dihydrolipoamide + isobutyryl-CoA(4-) <=> S-(2-Methylpropanoyl)-dihydrolipoamide + Coenzyme A in the cytosol. 2-methylpropanoyl-coa[c]:enzyme N6-(dihydrolipoyl)lysine (EC 2.3.1.168), encoded by Actinomyces_oris_T14V__.RAST.CDS.2223. MetaNetX MNXR79575.
- 3-Carboxy-2-hydroxy-4-methylpentanoate + Nicotinamide adenine dinucleotide <=> 3-Carboxy-4-methyl-2-oxopentanoate + proton + Nicotinamide adenine dinucleotide - reduced in the cytosol. 3-isopropylmalate dehydrogenase (EC 1.1.1.85), encoded by Actinomyces_oris_T14V__.RAST.CDS.171. MetaNetX MNXR3132.
- 3-Carboxy-2-hydroxy-4-methylpentanoate <=> 2-Isopropylmaleate + Water in the cytosol. 3-isopropylmalate dehydratase (EC 4.2.1.33), encoded by Actinomyces_oris_T14V__.RAST.CDS.48 or Actinomyces_oris_T14V__.RAST.CDS.49 or (Actinomyces_oris_T14V__.RAST.CDS.49 and Actinomyces_oris_T14V__.RAST.CDS.48). MetaNetX MNXR3134.
- 2-Isopropylmaleate + Water <=> 3-Carboxy-3-hydroxy-4-methylpentanoate in the cytosol. 2-isopropylmalate hydratase (EC 4.2.1.33), encoded by Actinomyces_oris_T14V__.RAST.CDS.48 or Actinomyces_oris_T14V__.RAST.CDS.49 or (Actinomyces_oris_T14V__.RAST.CDS.48 and Actinomyces_oris_T14V__.RAST.CDS.49). MetaNetX MNXR3133.
- (R)-2,3-Dihydroxy-3-methylbutanoate + Nicotinamide adenine dinucleotide phosphate <=> (S)-2-Acetolactate + proton + Nicotinamide adenine dinucleotide phosphate - reduced in the cytosol. ketol-acid reductoisomerase (2,3-dihydroxy-3-methylbutanoate) (EC 1.1.1.86), encoded by Actinomyces_oris_T14V__.RAST.CDS.174. MetaNetX MNXR69294.
- (S)-2-Acetolactate + Thiamine diphosphate <=> Hydroxy ethyl Thiamin diphosphate + Pyruvate in the cytosol. 2-Acetolactate pyruvate-lyase (carboxylating) (EC 2.2.1.6), encoded by Actinomyces_oris_T14V__.RAST.CDS.175 and Actinomyces_oris_T14V__.RAST.CDS.176. MetaNetX MNXR70454.
- 2-Oxobutanoate + Hydroxy ethyl Thiamin diphosphate <=> (S)-2-Aceto-2-hydroxybutanoate + Thiamine diphosphate in the cytosol. (S)-2-Aceto-2-hydroxybutanoate pyruvate-lyase (carboxylating) (EC 2.2.1.6), encoded by Actinomyces_oris_T14V__.RAST.CDS.175 and Actinomyces_oris_T14V__.RAST.CDS.176. MetaNetX MNXR79679.
- proton + Pyruvate + Thiamine diphosphate => Carbon dioxide + Hydroxy ethyl Thiamin diphosphate in the cytosol. pyruvatethiamin diphosphate acetaldehydetransferase (EC 2.2.1.6), encoded by (Actinomyces_oris_T14V__.RAST.CDS.176 and Actinomyces_oris_T14V__.RAST.CDS.175) or Actinomyces_oris_T14V__.RAST.CDS.2194. MetaNetX MNXR73600.
- S-Acetyldihydrolipoamide + Thiamine diphosphate => Hydroxy ethyl Thiamin diphosphate + lipoamide in the cytosol. Lipoamide synthase (EC 1.2.4.1), encoded by Actinomyces_oris_T14V__.RAST.CDS.2194. MetaNetX MNXR79609.
- (S)-2-Acetolactate <=> 2-Oxo-3-hydroxyisovalerate in the cytosol. (S)-2-Acetolactate isomerase (EC 5.4.99.3, 1.1.1.86), encoded by Actinomyces_oris_T14V__.RAST.CDS.174. MetaNetX MNXR74397.
- (R)-2,3-Dihydroxy-3-methylbutanoate + Nicotinamide adenine dinucleotide phosphate <=> 2-Oxo-3-hydroxyisovalerate + proton + Nicotinamide adenine dinucleotide phosphate - reduced in the cytosol. ketol-acid reductoisomerase (2,3-dihydroxy-3-methylbutanoate) (EC 1.1.1.86), encoded by Actinomyces_oris_T14V__.RAST.CDS.174. MetaNetX MNXR74267.
- 2-methyl-3-oxopropanoate + Coenzyme A + Nicotinamide adenine dinucleotide => Carbon dioxide + Nicotinamide adenine dinucleotide - reduced + Propanoyl-CoA in the cytosol. methylmalonate-semialdehyde dehydrogenase (EC 1.2.1.27), encoded by Actinomyces_oris_T14V__.RAST.CDS.331. MetaNetX MNXR3609.
- Coenzyme A + 3-oxopropanoate + Nicotinamide adenine dinucleotide => Acetyl-CoA + Carbon dioxide + Nicotinamide adenine dinucleotide - reduced in the cytosol. methylmalonate-semialdehyde dehydrogenase (malonic semialdehyde) (EC 1.2.1.27), encoded by Actinomyces_oris_T14V__.RAST.CDS.331. MetaNetX MNXR3607.